Organism: Beta vulgaris subsp. vulgaris
Source: MapMan bin assignment (MapMan store resource 534)

Component (2):
bv7_174210_fyxz, bv7_174200_gsdp

Component (2):
bv_013610_fxda, bv7_170860_itgk

MapMan bin: Protein homeostasis > ubiquitin-proteasome system > ubiquitin-fold protein conjugation > ubiquitin conjugation (ubiquitylation) > polyubiquitination > Ubc13-Uev1 conjugating E2 complex
Identifier: 19.2.2.1.5.1
Parent bin: Protein homeostasis > ubiquitin-proteasome system > ubiquitin-fold protein conjugation > ubiquitin conjugation (ubiquitylation) > polyubiquitination
Child terms with annotated genes: Protein homeostasis > ubiquitin-proteasome system > ubiquitin-fold protein conjugation > ubiquitin conjugation (ubiquitylation) > polyubiquitination > Ubc13-Uev1 conjugating E2 complex > component Ubc13 (2); Protein homeostasis > ubiquitin-proteasome system > ubiquitin-fold protein conjugation > ubiquitin conjugation (ubiquitylation) > polyubiquitination > Ubc13-Uev1 conjugating E2 complex > component Uev1 (2)
